Homology Directed Repair

Organism: Caenorhabditis elegans
Source: Reactome R-CEL-5693538; GO: double-strand break repair via homologous recombination (GO:0000724)

Inferred computationally, by protein orthology, from the curated human pathway; names of forms and residue numbers follow that pathway's proteins.

References, PMID: 11376695, 12427531, 11242102, 20965415

Parent pathway: DNA Double-Strand Break Repair
Sub-pathways:
- HDR through Homologous Recombination (HRR) or Single Strand Annealing (SSA)
- HDR through MMEJ (alt-NHEJ)

Genes (sub-pathways included) (7): chk-1, com-1, crn-1, mre-11, rad-50, rad-51, sir-2.4